Polyketide sugar unit biosynthesis - Methylobacterium terrae
KEGG pathway mtea00523
Organism: Methylobacterium terrae (Prokaryotes > Bacteria > Alphaproteobacteria > Methylobacterium)
Genes are placed on KEGG's reference pathway by orthology. The organism may not use every step.
Class: Metabolism > Metabolism of terpenoids and polyketides

## dTDP-L-Rha biosynthesis, Glc-1P => dTDP-L-Rha (module M00793, complete in this genome)
(1) D-Glucose 1-phosphate => dTDP-glucose. dTTP + D-Glucose 1-phosphate <=> Diphosphate + dTDP-glucose (R02328, EC 2.7.7.24). Catalysed by glucose-1-phosphate thymidylyltransferase: rfbA (DK419_04160).
(2) dTDP-glucose => dTDP-4-oxo-6-deoxy-D-glucose. dTDP-glucose <=> dTDP-4-oxo-6-deoxy-D-glucose + H2O (R06513, EC 4.2.1.46). Catalysed by dTDP-glucose 4,6-dehydratase: rfbB (DK419_04150).
(3) dTDP-4-oxo-6-deoxy-D-glucose <=> dTDP-4-dehydro-beta-L-rhamnose (R06514, EC 5.1.3.13). Catalysed by dTDP-4-dehydrorhamnose 3,5-epimerase: rfbC (DK419_04145).
(4) dTDP-4-dehydro-beta-L-rhamnose => dTDP-L-rhamnose. dTDP-L-rhamnose + NADP+ <=> dTDP-4-dehydro-beta-L-rhamnose + NADPH + H+ (R02777, EC 1.1.1.133). Catalysed by dTDP-4-dehydrorhamnose reductase: rfbD (DK419_04155).

## Further reactions
- dTDP-6-deoxy-beta-L-talose <=> dTDP-L-rhamnose (R10279, EC 5.1.3.25). Catalysed by dTDP-L-rhamnose 4-epimerase: DK419_19915.

## Compounds on the reference map, across all species
D-Glucose 1-phosphate; dTDP-4-dehydro-beta-L-rhamnose; dTDP-glucose; dTDP-6-deoxy-beta-L-talose; dTDP-L-rhamnose; dTDP-4-amino-4,6-dideoxy-D-glucose; dTDP-D-glucuronate; dTDP-3,4-dioxo-2,6-dideoxy-D-glucose; dTDP-D-fucose; dTDP-4-dimethylamino-4,6-dideoxy-5-C-methyl-D-allose; dTDP-4-oxo-5-C-methyl-L-rhamnose; dTDP-4-amino-4,6-dideoxy-5-C-methyl-D-allose; dTDP-4-oxo-6-deoxy-D-glucose; dTDP-3-oxo-6-deoxy-D-glucose; dTDP-3-oxo-4,6-dideoxy-D-glucose; dTDP-3-amino-3,4,6-trideoxy-D-glucose; dTDP-D-desosamine; dTDP-6-deoxy-D-allose; dTDP-3-methyl-4-oxo-2,6-dideoxy-L-allose; dTDP-L-mycarose; Maltol; dTDP-L-megosamine; dTDP-L-olivose; dTDP-L-oleandrose; dTDP-4-oxo-2,6-dideoxy-D-glucose; dTDP-3-amino-3,6-dideoxy-D-glucose; dTDP-4-oxo-6-deoxy-D-allose; dTDP-4-oxo-2,6-dideoxy-L-mannose; dTDP-4-oxo-2,6-dideoxy-D-allose; dTDP-D-mycaminose; dTDP-3-amino-2,3,6-trideoxy-4-keto-D-glucose; dTDP-5-dimethyl-L-lyxose; dTDP-3-oxo-2,6-dideoxy-D-glucose; dTDP-2,6-dideoxy-D-kanosamine; dTDP-D-angolosamine; dTDP-4-oxo-2,3,6-trideoxy-D-glucose; dTDP-4-amino-2,3,4,6-tetradeoxy-D-glucose; dTDP-D-forosamine; dTDP-3-methyl-4-oxo-2,6-dideoxy-D-glucose; dTDP-3-amino-3,6-dideoxy-alpha-D-galactopyranose; dTDP-3-dimethylamino-3,6-dideoxy-alpha-D-galactopyranose; dTDP-3-dehydro-6-deoxy-alpha-D-galactopyranose; dTDP-3-acetamido-3,6-dideoxy-alpha-D-galactopyranose; dTDP-alpha-D-fucofuranose; dTDP-3-O-methyl-4-oxo-2,6-dideoxy-L-mannose; dTDP-3-N,N-dimethylamino-2,3,6-trideoxy-4-keto-D-glucose; dTDP-3-N,N-dimethylamino-4-oxo-2,3,6-trideoxy-L-allose; dTDP-4-hydroxyamino-4,6-dideoxy-alpha-D-glucose; dTDP-4-deoxy-4-thio-alpha-D-digitoxose; dTDP-3-O-methyl-beta-L-rhamnose; dTDP-4-oxo-alpha-D-xylose; dTDP-4-oxo-2-deoxy-alpha-D-pentos-2-ene; dTDP-4-oxo-2-deoxy-beta-L-xylose; dTDP-4-amino-2,4-dideoxy-beta-L-xylose; dTDP-4-methylamino-2,4-dideoxy-beta-L-xylose; dTDP-4-ethylamino-3-O-methyl-2,4-dideoxy-L-threo-pentopyranose; dTDP-3-methyl-4-oxo-alpha-D-ribopyranose; dTDP-madurosamine

## Modules complete in this genome
- dTDP-L-Rha biosynthesis, Glc-1P => dTDP-L-Rha (M00793)

## Related pathways
- Novobiocin biosynthesis; Amino sugar and nucleotide sugar metabolism; Streptomycin biosynthesis
